RNA biosynthesis > RNA polymerase II-dependent transcription > transcription co-activation > MEDIATOR complex > head module > component MED30
Pisum sativum, MapMan bin assignment (PLAZA 5.0)

Identifier: 15.3.4.4.1.10
Parent bin: RNA biosynthesis > RNA polymerase II-dependent transcription > transcription co-activation > MEDIATOR complex > head module

Genes assigned to this bin (1):
- Psat5g051960
